Glycerolipid metabolism in Hallella seregens ATCC 51272
Subsystem of 1336250.3 (emmamglass/ProbioticsAndWomensHealth), a genome-scale metabolic model of Hallella seregens ATCC 51272. It holds 3 reactions and 12 genes.
The model file names no subsystems; reactions are grouped by the subsystem or pathway that their identifiers have in BiGG, VMH, KEGG or MetaCyc, so a group may be only a fragment of its pathway.
The model names genes by KEGG entries, such as gfl:GRFL_2271. These are probably homologs, not this organism's own genes.

1. Digalactosyl-diacylglycerol galactohydrolase (rxn15469_c), EC 3.2.1.22
   2,3-Di-O-acyl-1-O-(6-O-alpha-D-galactosyl-beta-D-galactosyl)-D- glycerol + H2O <-> MGDG + alpha-D-Galactose  (cytosol)
   Genes: gfl:GRFL_2271 or pdt:Prede_2024 or bxy:BXY_26070 or pdt:Prede_1618 or pdt:Prede_1307 or alq:C7Y71_002135 or bcac:CGC64_04690 or scn:Solca_0509 or pdt:Prede_1308 or pdt:Prede_1617

2. ATP:1,2-diacylglycerol 3-phosphotransferase (rxn06139_c), EC 2.7.1.107
   1,2-Diacyl-sn-glycerol + ATP <-> 1,2-diacyl-sn-glycerol 3-phosphate + ADP + H+  (cytosol)
   Genes: poc:NCTC13071_01867 or bfb:VU15_04370

3. Aldose reductase (rxn37672_c), EC 1.1.1.-, 1.1.1.1, 1.1.1.21
   NAD + Glycerol <-> NADH + H+ + D-Glyceraldehyde  (cytosol)

Genes: gfl:GRFL_2271, pdt:Prede_2024, bxy:BXY_26070, pdt:Prede_1618, pdt:Prede_1307, alq:C7Y71_002135, bcac:CGC64_04690, scn:Solca_0509, pdt:Prede_1308, pdt:Prede_1617, poc:NCTC13071_01867, bfb:VU15_04370